Organism: Puniceibacterium antarcticum. Proteins placed by automatic annotation (unreviewed entries).

Sub-pathway: L-homocysteine from S-adenosyl-L-homocysteine
Step 1 of 1: adenosylhomocysteinase (EC 3.13.2.1). Genes: ahcY (P775_02245, A0A2G8RJR9)
  S-adenosyl-L-homocysteine + H2O = L-homocysteine + adenosine [RHEA:21708]

Pathway: L-homocysteine biosynthesis (amino-acid biosynthesis) in Puniceibacterium antarcticum.
